Organism: Brassica rapa
Source: MapMan bin assignment (PLAZA 5.0)

Genes assigned to this bin (2):
- BraA01t03198Z
- BraA08t35260Z

MapMan bin: Protein modification > glycosylation > N-linked glycosylation > oligosaccharyl transferase (OST) complex > component OST3/6
Identifier: 18.1.1.5.3
Parent bin: Protein modification > glycosylation > N-linked glycosylation > oligosaccharyl transferase (OST) complex
